One subsystem of EMBL GEMs Algoriphagus marinus am2, a genome-scale metabolic model of Algoriphagus marinus am2: 19 reactions and 15 genes.
The model file names no subsystems; reactions are grouped by the subsystem or pathway that their identifiers have in BiGG, VMH, KEGG or MetaCyc, so a group may be only a fragment of its pathway.

reaction | equation | compartment | EC | gene rule | PMID
3-hydroxyisobutyryl-CoA hydrolase | H2O + (S)-3-Hydroxyisobutyryl-CoA → CoA + H+ + 3-Hydroxy-2-methylpropanoate | cytosol | 3.1.2.4 | - | -
Acetolactate synthase | H+ + 2 Pyruvate → (S)-2-Acetolactate + CO2 | cytosol | 2.2.1.6 | WP_075349379.1 and WP_075349380.1 | -
Ketol-acid reductoisomerase (2,3-dihydroxy-3-methylbutanoate) | (R)-2,3-Dihydroxy-3-methylbutanoate + NADP+ ⇌ (S)-2-Acetolactate + H+ + NADPH | cytosol | 1.1.1.86 | - | -
Acyl CoA dehydrogenase  isobutyryl CoA | O2 + 2 Isobutyryl-CoA → 2 H2O + 2 2-Methylprop-2-enoyl-CoA | cytosol | 1.3.99.2 | WP_075348786.1 or WP_075350304.1 or WP_075350904.1 | -
Dihydroxy-acid dehydratase (2,3-dihydroxy-3-methylbutanoate) | (R)-2,3-Dihydroxy-3-methylbutanoate → 3-Methyl-2-oxobutanoate + H2O | cytosol | 4.2.1.9 | WP_075349280.1 or WP_075349378.1 | -
2-isopropylmalate synthase | 3-Methyl-2-oxobutanoate + Acetyl-CoA + H2O → 3-Carboxy-3-hydroxy-4-methylpentanoate + CoA + H+ | cytosol | 2.3.3.13 | WP_075349382.1 or WP_075349457.1 | -
2-isopropylmalate hydratase | 2-Isopropylmaleate + H2O ⇌ 3-Carboxy-3-hydroxy-4-methylpentanoate | cytosol | 4.2.1.33 | WP_075349383.1 or (WP_075349383.1 and WP_075349384.1) | -
Valine dehydrogenase | H2O + NAD+ + L-Valine ⇌ 3-Methyl-2-oxobutanoate + H+ + NADH + Ammonium | cytosol | 1.4.1.23, 1.4.1.9 | WP_075349065.1 | -
Valine transaminase | 2-Oxoglutarate + L-Valine ⇌ 3-Methyl-2-oxobutanoate + L-Glutamate | cytosol | 2.6.1.6 | WP_075350723.1 | -
Isoleucine transaminase | 2-Oxoglutarate + L-Isoleucine ⇌ (S)-3-Methyl-2-oxopentanoate + L-Glutamate | cytosol | 2.6.1.42 | WP_075350723.1 | -
Leucine transaminase | 2-Oxoglutarate + L-Leucine ⇌ 4-Methyl-2-oxopentanoate + L-Glutamate | cytosol | 2.6.1.67 | WP_075350723.1 | -
L leucine dehydrogenase | H2O + L-Leucine + NAD+ ⇌ 4-Methyl-2-oxopentanoate + H+ + NADH + Ammonium | cytosol | 1.4.1.9 | WP_075349065.1 | -
3-isopropylmalate dehydrogenase | 3-Carboxy-2-hydroxy-4-methylpentanoate + NAD+ → 3-Carboxy-4-methyl-2-oxopentanoate + H+ + NADH | cytosol | 1.1.1.85 | WP_075349385.1 | -
2-Oxo-4-methyl-3-carboxypentanoate decarboxylation | 3-Carboxy-4-methyl-2-oxopentanoate + H+ → 4-Methyl-2-oxopentanoate + CO2 | cytosol | 1.1.1.85 | WP_075349385.1 (can also be spontaneous) | -
3-isopropylmalate dehydratase | 3-Carboxy-2-hydroxy-4-methylpentanoate ⇌ 2-Isopropylmaleate + H2O | cytosol | 4.2.1.33 | WP_075349383.1 or (WP_075349383.1 and WP_075349384.1) | -
L-threonine deaminase | L-Threonine → 2-Oxobutanoate + Ammonium | cytosol | 4.3.1.19 | WP_075350031.1 | -
2-aceto-2-hydroxybutanoate synthase | 2-Oxobutanoate + H+ + Pyruvate → (S)-2-Aceto-2-hydroxybutanoate + CO2 | cytosol | 2.2.1.6 | WP_075349379.1 and WP_075349380.1 | -
Ketol-acid reductoisomerase (2-Acetolactate) | (S)-2-Aceto-2-hydroxybutanoate + H+ + NADPH ⇌ (R)-2,3-Dihydroxy-3-methylpentanoate + NADP+ | cytosol | 1.1.1.86 | - | -
Dihydroxy-acid dehydratase (2,3-dihydroxy-3-methylpentanoate) | (R)-2,3-Dihydroxy-3-methylpentanoate → (S)-3-Methyl-2-oxopentanoate + H2O | cytosol | 4.2.1.9 | WP_075349280.1 or WP_075349378.1 | -

Subsystem: Valine, leucine, and isoleucine metabolism